# Aromatoleum petrolei ToN1

Carbohydrate-active enzymes of this genome, by CAZy family (locus or protein name [GenBank protein]).
Taxonomy ID: 76116
Lineage: cellular organisms; Bacteria; Pseudomonadati; Pseudomonadota; Betaproteobacteria; Rhodocyclales; Rhodocyclaceae; Aromatoleum
Glycoside Hydrolases (GH) in 25 proteins; GlycosylTransferases (GT) in 45 proteins; Polysaccharide Lyases (PL) in 1 proteins; Carbohydrate Esterases (CE) in 3 proteins; Carbohydrate-Binding Modules (CBM) in 3 proteins

GH3 (1): ToN1_09830 (NagZ) [QTQ35155.1]
GH5 (1): ToN1_21860 [QTQ36330.1]
GH13 (2): ToN1_44080 [QTQ38506.1]; ToN1_21870 [QTQ36331.1]
GH17 (1): ToN1_08350 [QTQ35008.1]
GH17+GT2 (1): ToN1_08360 [QTQ35009.1]
GH23 (6): ToN1_31170 [QTQ37244.1]; ToN1_35810 [QTQ37694.1]; ToN1_11900 [QTQ35358.1]; ToN1_37200 [QTQ37829.1]; ToN1_22410 [QTQ36384.1]; ToN1_12070 [QTQ35375.1]
GH23+CBM50 (1): ToN1_00580 [QTQ34246.1]
GH33 (1): neuraminidase [QTQ37296.1]
GH37 (1): ToN1_44130 [QTQ38511.1]
GH46 (1): ToN1_40840 [QTQ38188.1]
GH73 (1): ToN1_39900 (FlgJ) [QTQ38094.1]
GH102 (1): ToN1_31470 [QTQ37271.1]
GH103 (2): ToN1_14960 (MltB) [QTQ35654.1]; ToN1_37280 [QTQ37834.1]
GH158 (1): ToN1_29810 [QTQ37111.1]
GH171 (1): ToN1_22980 [QTQ36440.1]
GHnc (3): ToN1_07610 [QTQ34935.1]; ToN1_24250 (RlpA) [QTQ36564.1]; ToN1_39700 (MltG) [QTQ38074.1]
GT1 (2): ToN1_02060 [QTQ34388.1]; ToN1_11910 [QTQ35359.1]
GT2 (14): ToN1_46360 [QTQ38731.1]; ToN1_47130 [QTQ38806.1]; ToN1_15770 [QTQ35734.1]; ToN1_34730 [QTQ37590.1]; ToN1_28360 [QTQ36969.1]; ToN1_15790 [QTQ35736.1]; ToN1_15750 [QTQ35732.1]; ToN1_34780 [QTQ37595.1]; ToN1_15810 [QTQ35738.1]; ToN1_15800 [QTQ35737.1]; ToN1_28460 (fragment) [QTQ36978.1]; ToN1_28310 [QTQ36965.1]; ToN1_31740 [QTQ37298.1]; ToN1_17440 [QTQ35899.1]
GT2+GT2 (1): ToN1_28350 [QTQ36968.1]
GT4 (10): ToN1_30880 [QTQ37215.1]; ToN1_15830 [QTQ35740.1]; ToN1_15740 [QTQ35731.1]; ToN1_30750 [QTQ37202.1]; ToN1_15950 [QTQ35751.1]; ToN1_34770 [QTQ37594.1]; ToN1_15930 [QTQ35749.1]; ToN1_17500 [QTQ35905.1]; ToN1_17420 [QTQ35897.1]; ToN1_28370 [QTQ36970.1]
GT9 (3): ToN1_30890 (WaaC) [QTQ37216.1]; ToN1_28590 [QTQ36991.1]; ToN1_30900 (WaaF) [QTQ37217.1]
GT19 (1): ToN1_01160 (LpxB) [QTQ34301.1]
GT26 (1): ToN1_34790 [QTQ37596.1]
GT28 (1): ToN1_17070 (MurG) [QTQ35862.1]
GT30 (1): ToN1_17560 [QTQ35911.1]
GT51 (3): ToN1_24650 (PbpC) [QTQ36605.1]; ToN1_21410 (MrcA) [QTQ36288.1]; ToN1_17880 (MtgA) [QTQ35943.1]
GT94 (1): ToN1_34820 [QTQ37599.1]
GT104 (1): ToN1_25040 [QTQ36644.1]
GT119 (2): ToN1_24260 (MrdB) [QTQ36565.1]; ToN1_17080 (FtsW) [QTQ35863.1]
GT121 (1): ToN1_15885 [QTQ35745.1]
GTnc+GT4 (1): ToN1_15970 [QTQ35753.1]
PLnc (1): ToN1_15700 [QTQ35727.1]
CE4 (2): ToN1_47180 [QTQ38811.1]; ToN1_12510 [QTQ35417.1]
CE11 (1): ToN1_17010 (LpxC) [QTQ35856.1]
CBM50 (2): ToN1_24860 [QTQ36626.1]; ToN1_14980 [QTQ35656.1]